Aliivibrio_finisterrensis_MAG_02_testmultiplegenomes (TheMEMOLab/SalmonMicrobialGenomeAtlas_SMGA): Methionine and cysteine metabolism
Organism: Aliivibrio finisterrensis
21 reactions and 33 genes.

reaction | equation | compartment | EC | gene rule | PMID
Methyltransferase | 5 Methyltetrahydropteroyltri L glutamate + S-Adenosyl-L-homocysteine + H+ <=> S-Adenosyl-L-methionine + Tetrahydropteroyltri L glutamate | cytosol | - | Aliivibrio_finisterrensis_MAG_02__testmultiplegenomes.RAST.CDS.3434 | -
S-adenosylhomocysteine nucleosidase reversible | S-Adenosyl-L-homocysteine + H2O <=> Adenine + S-Ribosyl-L-homocysteine | cytosol | 3.2.2.9 | Aliivibrio_finisterrensis_MAG_02__testmultiplegenomes.RAST.CDS.2350 | -
S-ribosylhomocysteine cleavage enzyme | S-Ribosyl-L-homocysteine => 4,5-dihydroxy-2,3-pentanedione + L-homocysteine | cytosol | 4.4.1.21 | Aliivibrio_finisterrensis_MAG_02__testmultiplegenomes.RAST.CDS.2836 or Aliivibrio_finisterrensis_MAG_02__testmultiplegenomes.RAST.CDS.4367 | -
5-MethyltetrahydrofolateL-homocysteine S-methyltransferase | 5-Methyltetrahydrofolate + L-homocysteine <=> H+ + L-methionine + 5,6,7,8-Tetrahydrofolate | cytosol | - | Aliivibrio_finisterrensis_MAG_02__testmultiplegenomes.RAST.CDS.4155 or Aliivibrio_finisterrensis_MAG_02__testmultiplegenomes.RAST.CDS.4226 | -
Methionine Adenosyltransferase | ATP + H2O + L-methionine => S-Adenosyl-L-methionine + phosphate + Diphosphate | cytosol | 2.5.1.6 | Aliivibrio_finisterrensis_MAG_02__testmultiplegenomes.RAST.CDS.3558 | -
L-methionine-S-oxide reductase, reversible | L-Methionine Sulfoxide + Reduced thioredoxin <=> H2O + L-methionine + Oxidized thioredoxin | cytosol | - | (Aliivibrio_finisterrensis_MAG_02__testmultiplegenomes.RAST.CDS.4502 or Aliivibrio_finisterrensis_MAG_02__testmultiplegenomes.RAST.CDS.4303) or Aliivibrio_finisterrensis_MAG_02__testmultiplegenomes.RAST.CDS.3859 | -
cysteine synthase (Thiosulfate) | O-Acetyl-L-serine + Reduced thioredoxin + thiosulfate(2-) <=> Acetate + L-cysteine + H+ + Sulfite + Oxidized thioredoxin | cytosol | - | Aliivibrio_finisterrensis_MAG_02__testmultiplegenomes.RAST.CDS.5474 | -
Cysteine Transaminase | 2-Oxoglutarate + L-cysteine <=> L-glutamate + 3-mercaptopyruvate | cytosol | 2.6.1.1, 2.6.1.3 | Aliivibrio_finisterrensis_MAG_02__testmultiplegenomes.RAST.CDS.5145 or Aliivibrio_finisterrensis_MAG_02__testmultiplegenomes.RAST.CDS.5418 or Aliivibrio_finisterrensis_MAG_02__testmultiplegenomes.RAST.CDS.3920 or Aliivibrio_finisterrensis_MAG_02__testmultiplegenomes.RAST.CDS.3673 or Aliivibrio_finisterrensis_MAG_02__testmultiplegenomes.RAST.CDS.3107 | -
O-Acetyl-L-homoserine succinate-lyase (adding cysteine) | O-Acetyl-L-homoserine + L-cysteine => Acetate + L-cystathionine + H+ | cytosol | 2.5.1.48 | Aliivibrio_finisterrensis_MAG_02__testmultiplegenomes.RAST.CDS.788 or Aliivibrio_finisterrensis_MAG_02__testmultiplegenomes.RAST.CDS.508 or Aliivibrio_finisterrensis_MAG_02__testmultiplegenomes.RAST.CDS.349 | -
cystathionine b-lyase | L-cystathionine + H2O => L-homocysteine + Ammonium + Pyruvate | cytosol | 4.4.1.8 | Aliivibrio_finisterrensis_MAG_02__testmultiplegenomes.RAST.CDS.3902 or Aliivibrio_finisterrensis_MAG_02__testmultiplegenomes.RAST.CDS.430 or Aliivibrio_finisterrensis_MAG_02__testmultiplegenomes.RAST.CDS.5375 | -
5 methyltetrahydropteroyltriglutamate homocysteine S methyltransferase | 5 Methyltetrahydropteroyltri L glutamate + L-homocysteine => L-methionine + Tetrahydropteroyltri L glutamate | cytosol | - | Aliivibrio_finisterrensis_MAG_02__testmultiplegenomes.RAST.CDS.3434 | -
O-succinylhomoserine lyase (L-cysteine) | L-cysteine + O-Succinyl-L-homoserine => L-cystathionine + H+ + Succinate | cytosol | 2.5.1.48 | Aliivibrio_finisterrensis_MAG_02__testmultiplegenomes.RAST.CDS.349 or Aliivibrio_finisterrensis_MAG_02__testmultiplegenomes.RAST.CDS.508 or Aliivibrio_finisterrensis_MAG_02__testmultiplegenomes.RAST.CDS.788 | -
homoserine O-succinyltransferase | L-homoserine + Succinyl-CoA => CoA + O-Succinyl-L-homoserine | cytosol | 2.3.1.46 | Aliivibrio_finisterrensis_MAG_02__testmultiplegenomes.RAST.CDS.2084 | -
O-succinylhomoserine lyase (H2S), irreversible | Hydrogen sulfide + O-Succinyl-L-homoserine => H+ + L-homocysteine + Succinate | cytosol | 2.5.1.-, 2.5.1.48 | Aliivibrio_finisterrensis_MAG_02__testmultiplegenomes.RAST.CDS.508 or Aliivibrio_finisterrensis_MAG_02__testmultiplegenomes.RAST.CDS.788 or Aliivibrio_finisterrensis_MAG_02__testmultiplegenomes.RAST.CDS.349 | -
O-succinylhomoserine lyase (elimination) | H2O + O-Succinyl-L-homoserine => 2-Oxobutanoate + H+ + Ammonium + Succinate | cytosol | - | Aliivibrio_finisterrensis_MAG_02__testmultiplegenomes.RAST.CDS.508 or Aliivibrio_finisterrensis_MAG_02__testmultiplegenomes.RAST.CDS.788 or Aliivibrio_finisterrensis_MAG_02__testmultiplegenomes.RAST.CDS.349 | -
L-methionine-R-sulfoxide reductase | L-methionine-R-sulfoxide + Reduced thioredoxin => H2O + L-methionine + Oxidized thioredoxin | cytosol | 1.8.4.14 | Aliivibrio_finisterrensis_MAG_02__testmultiplegenomes.RAST.CDS.3859 | -
phosphoadenylyl-sulfate reductase (glutaredoxin) | glutaredoxin (reduced) + Phosphoadenosine phosphosulfate => glutaredoxin (oxidized) + 2 H+ + adenosine 3,5-bismonophosphate(4-) + Sulfite | cytosol | 1.8.4.8 | Aliivibrio_finisterrensis_MAG_02__testmultiplegenomes.RAST.CDS.1097 or Aliivibrio_finisterrensis_MAG_02__testmultiplegenomes.RAST.CDS.4026 | -
RE3009C | Phosphoadenosine phosphosulfate + Reduced thioredoxin => 2 H+ + adenosine 3,5-bismonophosphate(4-) + Sulfite + Oxidized thioredoxin | cytosol | - | Aliivibrio_finisterrensis_MAG_02__testmultiplegenomes.RAST.CDS.4483 or (Aliivibrio_finisterrensis_MAG_02__testmultiplegenomes.RAST.CDS.624 or Aliivibrio_finisterrensis_MAG_02__testmultiplegenomes.RAST.CDS.2041) | -
Serine acetyltransferase (EC 2.3.1.30) | Acetyl-CoA + L-serine => O-Acetyl-L-serine + CoA | cytosol | - | Aliivibrio_finisterrensis_MAG_02__testmultiplegenomes.RAST.CDS.1909 | -
cysteine synthase | O-Acetyl-L-serine + Hydrogen sulfide => Acetate + L-cysteine + H+ | cytosol | 2.5.1.47, 2.5.1.65 | Aliivibrio_finisterrensis_MAG_02__testmultiplegenomes.RAST.CDS.5474 | -
L-Serine Ammonia-Lyase Ec:4.3.1.17 | L-serine => Ammonium + Pyruvate | cytosol | - | ((Aliivibrio_finisterrensis_MAG_02__testmultiplegenomes.RAST.CDS.4576 or Aliivibrio_finisterrensis_MAG_02__testmultiplegenomes.RAST.CDS.144 or Aliivibrio_finisterrensis_MAG_02__testmultiplegenomes.RAST.CDS.498) and (Aliivibrio_finisterrensis_MAG_02__testmultiplegenomes.RAST.CDS.498 or Aliivibrio_finisterrensis_MAG_02__testmultiplegenomes.RAST.CDS.144 or Aliivibrio_finisterrensis_MAG_02__testmultiplegenomes.RAST.CDS.4576)) or Aliivibrio_finisterrensis_MAG_02__testmultiplegenomes.RAST.CDS.4099 | -

Genes: Aliivibrio_finisterrensis_MAG_02__testmultiplegenomes.RAST.CDS.3434, Aliivibrio_finisterrensis_MAG_02__testmultiplegenomes.RAST.CDS.2350, Aliivibrio_finisterrensis_MAG_02__testmultiplegenomes.RAST.CDS.5474, Aliivibrio_finisterrensis_MAG_02__testmultiplegenomes.RAST.CDS.5145, Aliivibrio_finisterrensis_MAG_02__testmultiplegenomes.RAST.CDS.5418, Aliivibrio_finisterrensis_MAG_02__testmultiplegenomes.RAST.CDS.3920, Aliivibrio_finisterrensis_MAG_02__testmultiplegenomes.RAST.CDS.3673, Aliivibrio_finisterrensis_MAG_02__testmultiplegenomes.RAST.CDS.3107, Aliivibrio_finisterrensis_MAG_02__testmultiplegenomes.RAST.CDS.3902, Aliivibrio_finisterrensis_MAG_02__testmultiplegenomes.RAST.CDS.430, Aliivibrio_finisterrensis_MAG_02__testmultiplegenomes.RAST.CDS.5375, Aliivibrio_finisterrensis_MAG_02__testmultiplegenomes.RAST.CDS.2084, Aliivibrio_finisterrensis_MAG_02__testmultiplegenomes.RAST.CDS.3558, Aliivibrio_finisterrensis_MAG_02__testmultiplegenomes.RAST.CDS.788, Aliivibrio_finisterrensis_MAG_02__testmultiplegenomes.RAST.CDS.508, Aliivibrio_finisterrensis_MAG_02__testmultiplegenomes.RAST.CDS.349, Aliivibrio_finisterrensis_MAG_02__testmultiplegenomes.RAST.CDS.4502, Aliivibrio_finisterrensis_MAG_02__testmultiplegenomes.RAST.CDS.4303, Aliivibrio_finisterrensis_MAG_02__testmultiplegenomes.RAST.CDS.3859, Aliivibrio_finisterrensis_MAG_02__testmultiplegenomes.RAST.CDS.4155, Aliivibrio_finisterrensis_MAG_02__testmultiplegenomes.RAST.CDS.4226, Aliivibrio_finisterrensis_MAG_02__testmultiplegenomes.RAST.CDS.1097, Aliivibrio_finisterrensis_MAG_02__testmultiplegenomes.RAST.CDS.4026, Aliivibrio_finisterrensis_MAG_02__testmultiplegenomes.RAST.CDS.4483, Aliivibrio_finisterrensis_MAG_02__testmultiplegenomes.RAST.CDS.624, Aliivibrio_finisterrensis_MAG_02__testmultiplegenomes.RAST.CDS.2041, Aliivibrio_finisterrensis_MAG_02__testmultiplegenomes.RAST.CDS.2836, Aliivibrio_finisterrensis_MAG_02__testmultiplegenomes.RAST.CDS.4367, Aliivibrio_finisterrensis_MAG_02__testmultiplegenomes.RAST.CDS.1909, Aliivibrio_finisterrensis_MAG_02__testmultiplegenomes.RAST.CDS.4576, Aliivibrio_finisterrensis_MAG_02__testmultiplegenomes.RAST.CDS.144, Aliivibrio_finisterrensis_MAG_02__testmultiplegenomes.RAST.CDS.498, Aliivibrio_finisterrensis_MAG_02__testmultiplegenomes.RAST.CDS.4099